# Redox homeostasis > ascorbate-based redox regulation > monodehydroascorbate reductase (MDAR)

Organism: Ananas comosus
Source: MapMan bin assignment (PLAZA 5.0)

Genes assigned to this bin (5):
- Aco013295
- Aco028583
- Aco029350
- LOC109715415 (monodehydroascorbate reductase, seedling isozyme-like)
- LOC109718317 (monodehydroascorbate reductase 4, peroxisomal)

Identifier: 10.5.2
Parent bin: Redox homeostasis > ascorbate-based redox regulation
